DTTP biosynthesis in Mycetocola zhadangensis

Class: Pyrimidine metabolism. Proteins placed by automatic annotation (unreviewed entries).

Member: thymidylate synthase (EC 2.1.1.45). Genes: thyA (D9V28_13080, A0A3L7IT23)
  dUMP + (6R)-5,10-methylene-5,6,7,8-tetrahydrofolate = 7,8-dihydrofolate + dTMP [RHEA:12104]
